Organism: Lasius niger. Proteins placed by automatic annotation (unreviewed entries).

Sub-pathway: protein N(6)-(lipoyl)lysine from octanoyl-[acyl-carrier-protein]
Step 1 of 2: lipoyl(octanoyl) transferase (EC 2.3.1.181). Genes: RF55_11706 (A0A0J7KEX2), RF55_2803 (A0A0J7L363)
  octanoyl-[ACP] + L-lysyl-[protein] = N(6)-octanoyl-L-lysyl-[protein] + holo-[ACP] + H(+) [RHEA:17665]
Step 2 of 2: lipoyl synthase (EC 2.8.1.8). Genes: RF55_11705 (A0A0J7N7W4)
  [[Fe-S] cluster scaffold protein carrying a second [4Fe-4S](2+) cluster] + N(6)-octanoyl-L-lysyl-[protein] + 2 oxidized [2Fe-2S]-[ferredoxin] + 2 S-adenosyl-L-methionine + 4 H(+) = [[Fe-S] cluster scaffold protein] + N(6)-[(R)-dihydrolipoyl]-L-lysyl-[protein] + 4 Fe(3+) + 2 hydrogen sulfide + 2 5'-deoxyadenosine + 2 L-methionine + 2 reduced [2Fe-2S]-[ferredoxin] [RHEA:16585]

Pathway: protein lipoylation via endogenous pathway (protein modification) in Lasius niger.
